Organism: Streptococcus thermophilus CBC-S77
Source: Streptococcus_thermophilus_CBC_S77_PGDB PathoLogic 1.0 (computationally predicted pathway/genome database)

Reaction steps:
1. 2 ATP + L-glutamine + hydrogencarbonate + H2O => L-glutamate + carbamoyl phosphate + 2 ADP + phosphate + 2 H+ (EC 6.3.5.5)
   enzyme: Carbamoyl-phosphate synthase large chain, encoded by carB (NDNNOAAD_01356)
   enzyme: Carbamoyl-phosphate synthase small chain, encoded by carA (NDNNOAAD_01357)
2. L-glutamate + acetyl-CoA => H+ + N-acetyl-L-glutamate + coenzyme A (EC 2.3.1.1)
   enzyme: Arginine biosynthesis bifunctional protein ArgJ, encoded by argJ (NDNNOAAD_00019)
3. N-acetyl-L-glutamate + ATP => N-acetylglutamyl-phosphate + ADP (EC 2.7.2.8)
   enzyme: Acetylglutamate kinase, encoded by argB (NDNNOAAD_00018)
4. H+ + N-acetylglutamyl-phosphate + NADPH => N-acetyl-L-glutamate 5-semialdehyde + NADP+ + phosphate (EC 1.2.1.38)
   enzyme: N-acetyl-gamma-glutamyl-phosphate reductase, encoded by argC (NDNNOAAD_00020)
5. L-glutamate + N-acetyl-L-glutamate 5-semialdehyde <=> N-acetyl-L-ornithine + 2-oxoglutarate (EC 2.6.1.11)
   enzyme: Acetylornithine aminotransferase, encoded by argD (NDNNOAAD_00017)
6. N-acetyl-L-ornithine + H2O => L-ornithine + acetate (EC 3.5.1.16)
   enzyme: Acetylornithine deacetylase, encoded by argE (NDNNOAAD_00206)
7. L-ornithine + carbamoyl phosphate <=> H+ + L-citrulline + phosphate (EC 2.1.3.3)
   enzyme: Ornithine carbamoyltransferase, catabolic, encoded by arcB (NDNNOAAD_01026)
   follows step 1
8. L-aspartate + L-citrulline + ATP => H+ + L-arginino-succinate + diphosphate + AMP (EC 6.3.4.5)
   enzyme: Argininosuccinate synthase, encoded by argG (NDNNOAAD_00304)
9. L-arginino-succinate => L-arginine + fumarate (EC 4.3.2.1)
   enzyme: Argininosuccinate lyase, encoded by argH (NDNNOAAD_00303)

Genes (10): carB, carA, argJ, argB, argC, argD, argE, arcB, argG, argH

This is the pathway L-arginine biosynthesis I (via L-ornithine)

Identifier: ARGSYN-PWY
Pathway class: L-arginine Biosynthesis
Sub-pathways: L-ornithine biosynthesis I
Linked pathways: L-aspartate -> L-aspartate biosynthesis; L-glutamate -> L-glutamate Biosynthesis
Evidence: computational
